Protein modification > glycosylation > N-linked glycosylation > dolichol-phosphate biosynthesis > cis-prenyltransferase (LEW1)
Cucumis sativus, MapMan bin assignment (MapMan store resource 536)

Identifier: 18.1.1.1.3
Parent bin: Protein modification > glycosylation > N-linked glycosylation > dolichol-phosphate biosynthesis

Genes assigned to this bin (1):
- csav3_2g036400
